# Mlh3
Organism: Mus musculus (translated from human by orthology)
Identifier: Q68FG1

Regulation collected from pathway and interaction resources:
Ar (Androgen receptor) regulates transcription of Mlh3 [HTRIdb; PMID 20610535]
Mycn (N-myc proto-oncogene protein) induces transcription of Mlh3 [HTRI, HTRIdb, DoRothEA confidence D; PMID 16093321]
Binding partners, no direction known: Mlh1 [BioGRID, HINT, HPRD, IntAct, Lit-BM-17; PMID 24443562, 11292842, 27229929, 33961781, 10615123]; Msh4 [HINT, HPRD; PMID 12095912, 32814904]